# Protein translocation > endoplasmic reticulum > co-translational insertion system > SRP (signal recognition particle) receptor complex > component SR-alpha

Organism: Solanum lycopersicum
Source: MapMan bin assignment (PLAZA 5.0)

Genes assigned to this bin (1):
- LOC101266797 (uncharacterized LOC101266797)

Identifier: 23.3.1.2.1
Parent bin: Protein translocation > endoplasmic reticulum > co-translational insertion system > SRP (signal recognition particle) receptor complex
